Pyridoxine 5'-phosphate biosynthesis in Pedobacter lusitanus

Class: Cofactor biosynthesis. Proteins placed by automatic annotation (unreviewed entries).

Sub-pathway: pyridoxine 5'-phosphate from D-erythrose 4-phosphate
Step 3 of 5: phosphoserine transaminase (EC 2.6.1.52). Genes: serC (TH53_25280, A0A0D0FQ98), serC (TH53_04885, A0A0D0GPW9)
  O-phospho-L-serine + 2-oxoglutarate = 3-phosphooxypyruvate + L-glutamate [RHEA:14329]
  4-(phosphooxy)-L-threonine + 2-oxoglutarate = (R)-3-hydroxy-2-oxo-4-phosphooxybutanoate + L-glutamate [RHEA:16573]
Step 5 of 5: pyridoxine 5'-phosphate synthase (EC 2.6.99.2). Genes: pdxJ (TH53_10185, A0A0D0GJA8)
  3-amino-2-oxopropyl phosphate + 1-deoxy-D-xylulose 5-phosphate = pyridoxine 5'-phosphate + phosphate + 2 H2O + H(+) [RHEA:15265]
